Fructose and mannose metabolism - Burkholderia plantarii ATCC 43733
KEGG pathway bpla00051
Organism: Burkholderia plantarii ATCC 43733 (Prokaryotes > Bacteria > Betaproteobacteria > Burkholderia)
Genes are placed on KEGG's reference pathway by orthology. The organism may not use every step.
Class: Metabolism > Carbohydrate metabolism

[GDP-Man biosynthesis, Fru-6P => GDP-Man (module M01000, complete in this genome)]
(1) D-Fructose 6-phosphate <=> D-Mannose 6-phosphate. D-Mannose 6-phosphate <=> D-Fructose 6-phosphate (R00772, EC 5.3.1.8). Catalysed by mannose-1-phosphate guanylyltransferase / mannose-6-phosphate isomerase: bpln_1g06250, bpln_2g06820, bpln_2g22240.
(2) D-Mannose 6-phosphate <=> D-Mannose 1-phosphate (R01818, EC 5.4.2.8). Catalysed by phosphomannomutase / phosphoglucomutase: bpln_1g07270.
(3) D-Mannose 1-phosphate => GDP-mannose. GTP + D-Mannose 1-phosphate <=> Diphosphate + GDP-mannose (R00885, EC 2.7.7.13). Catalysed by mannose-1-phosphate guanylyltransferase / mannose-6-phosphate isomerase: bpln_1g06250, bpln_2g06820, bpln_2g22240.

[GDP-6-deoxy-Tal biosynthesis, GDP-Man => GDP-6-deoxy-Tal (module M01019, complete in this genome)]
(1) GDP-mannose => GDP-4-dehydro-6-deoxy-D-mannose. GDP-mannose <=> GDP-4-dehydro-6-deoxy-D-mannose + H2O (R00888, EC 4.2.1.47). Catalysed by GDPmannose 4,6-dehydratase: bpln_1g06290, bpln_2g18690.
(2) GDP-4-dehydro-6-deoxy-D-mannose => GDP-6-deoxy-D-talose. GDP-6-deoxy-D-talose + NAD+ <=> GDP-4-dehydro-6-deoxy-D-mannose + NADH + H+ (R03396, EC 1.1.1.135). Catalysed by GDP-6-deoxy-D-talose 4-dehydrogenase: bpln_1g06320, bpln_2g18700. Alternatively: GDP-6-deoxy-D-talose + NADP+ <=> GDP-4-dehydro-6-deoxy-D-mannose + NADPH + H+ (R03398, EC 1.1.1.135). Catalysed by GDP-6-deoxy-D-talose 4-dehydrogenase: bpln_1g06320, bpln_2g18700.

[Further reactions]
- D-Fructose => D-Fructose 6-phosphate. ATP + D-Fructose <=> ADP + D-Fructose 6-phosphate (R00760, EC 2.7.1.4). Catalysed by fructokinase: bpln_1g29970, bpln_1g33470.
- D-Fructose 1,6-bisphosphate => D-Fructose 6-phosphate. D-Fructose 1,6-bisphosphate + H2O <=> D-Fructose 6-phosphate + Orthophosphate (R00762, EC 3.1.3.11). Catalysed by fructose-1,6-bisphosphatase I: bpln_1g08360.
- D-Fructose 1,6-bisphosphate <=> D-Glyceraldehyde 3-phosphate. D-Fructose 1,6-bisphosphate <=> Glycerone phosphate + D-Glyceraldehyde 3-phosphate (R01068, EC 4.1.2.13). Catalysed by fructose-bisphosphate aldolase, class II: bpln_1g30220.
- D-Glyceraldehyde 3-phosphate <=> Glycerone phosphate (R01015, EC 5.3.1.1). Catalysed by triosephosphate isomerase (TIM): bpln_1g27060.
- D-Fructose 1-phosphate <=> Glycerone phosphate + D-Glyceraldehyde (R02568, EC 4.1.2.13). Catalysed by fructose-bisphosphate aldolase, class II: bpln_1g30220.
- D-Mannose => D-Mannose 6-phosphate. Protein N(pi)-phospho-L-histidine + D-Mannose <=> Protein histidine + D-Mannose 6-phosphate (R02630, EC 2.7.1.191). Catalysed by mannose PTS system EIIA component: bpln_1g32600.
- L-Rhamnofuranose => L-Rhamnono-1,4-lactone. L-Rhamnofuranose + NAD+ <=> L-Rhamnono-1,4-lactone + NADH + H+ (R03942, EC 1.1.1.173). Catalysed by L-rhamnose 1-dehydrogenase: bpln_2g07800.
- L-Rhamnonate => 2-Dehydro-3-deoxy-L-rhamnonate. L-Rhamnonate <=> 2-Dehydro-3-deoxy-L-rhamnonate + H2O (R03774, EC 4.2.1.90). Catalysed by L-rhamnonate dehydratase: bpln_2g07780.
- 2-Dehydro-3-deoxy-L-rhamnonate => (S)-Lactaldehyde. 2-Dehydro-3-deoxy-L-rhamnonate <=> (S)-Lactaldehyde + Pyruvate (R02261, EC 4.1.2.53). Catalysed by 2-dehydro-3-deoxy-L-rhamnonate aldolase: bpln_2g07770.
- 2,4-Diketo-3-deoxy-L-fuconate => (S)-Lactate. 2,4-Diketo-3-deoxy-L-fuconate + H2O <=> (S)-Lactate + Pyruvate (R10691, EC 3.7.1.26). Catalysed by 2,4-didehydro-3-deoxy-L-rhamnonate hydrolase: bpln_2g09440.
- D-Sorbitol <=> D-Fructose. D-Sorbitol + NAD+ <=> D-Fructose + NADH + H+ (R00875, EC 1.1.1.-). Catalysed by galactitol 2-dehydrogenase / sorbitol dehydrogenase: bpln_1g29980.
- L-Fuculose 1-phosphate => (S)-Lactaldehyde + Glycerone phosphate. L-Fuculose 1-phosphate <=> Glycerone phosphate + (S)-Lactaldehyde (R02262, EC 4.1.2.17). Catalysed by L-fuculose-phosphate aldolase: bpln_1g23250.
- L-Fucose => L-Fucono-1,5-lactone. L-Fucose + NAD+ <=> L-Fucono-1,5-lactone + NADH + H+ (R08926, EC 1.1.1.122). Catalysed by D-threo-aldose 1-dehydrogenase: bpln_2g25050.
- L-Fucono-1,5-lactone => L-Fuconate. L-Fucono-1,5-lactone + H2O <=> L-Fuconate (R10689, EC 3.1.1.120). Catalysed by L-fucono-1,5-lactonase: bpln_1g18250.
- L-Fuconate => 2-Dehydro-3-deoxy-L-fuconate. L-Fuconate <=> 2-Dehydro-3-deoxy-L-fuconate + H2O (R03688, EC 4.2.1.68). Catalysed by L-fuconate dehydratase: bpln_1g18240.
- 2-Dehydro-3-deoxy-L-fuconate => 2,4-Diketo-3-deoxy-L-fuconate. 2-Dehydro-3-deoxy-L-fuconate + NAD+ <=> 2,4-Diketo-3-deoxy-L-fuconate + NADH + H+ (R10690, EC 1.1.1.434). Catalysed by 2-dehydro-3-deoxy-L-fuconate 4-dehydrogenase: bpln_2g09450.
- beta-L-Fucopyranose => L-Fucono-1,5-lactone. beta-L-Fucopyranose + NADP+ <=> L-Fucono-1,5-lactone + NADPH + H+ (R13105, EC 1.1.1.435). Catalysed by L-fucose dehydrogenase: bpln_1g18230.
- L-Rhamnose => L-Rhamnono-1,4-lactone. L-Rhamnose + NADP+ <=> L-Rhamnono-1,4-lactone + NADPH + H+ (R10788, EC 1.1.1.377, 1.1.1.378). Catalysed by L-rhamnose 1-dehydrogenase: bpln_2g07800.
- L-Rhamnose => L-Rhamnono-1,4-lactone. L-Rhamnose + NAD+ <=> L-Rhamnono-1,4-lactone + NADH + H+ (R10995, EC 1.1.1.378). Catalysed by L-rhamnose 1-dehydrogenase: bpln_2g07800.
- Mannitol <=> D-Fructose. Mannitol + NAD+ <=> D-Fructose + NADH + H+ (R00868, EC 1.1.1.11). Catalysed by D-arabinitol 4-dehydrogenase: bpln_1g29880.

[Other genes on the map]
- bpln_1g33460: N-acylglucosamine 2-epimerase family protein [K29027; EC 5.3.1.7]
- bpln_1g18220: alternative L-fucose mutarotase [K29028; EC 5.1.3.29]

[Modules complete in this genome]
- GDP-Man biosynthesis, Fru-6P => GDP-Man (M01000)
- GDP-6-deoxy-Tal biosynthesis, GDP-Man => GDP-6-deoxy-Tal (M01019)
